Phytohormone action > strigolactone > perception and signal transduction > signal transducer (MAX2)
Eragrostis curvula, MapMan bin assignment (PLAZA 5.0)

Identifier: 11.9.2.2
Parent bin: Phytohormone action > strigolactone > perception and signal transduction

Genes assigned to this bin (1):
- EJB05_46195
